Pathway: Viral life cycle - HIV-1 - Myroides odoratimimus
KEGG pathway mod03250
Organism: Myroides odoratimimus (Prokaryotes > Bacteria > Bacteroidota > Myroides)
Genes are placed on KEGG's reference pathway by orthology. The organism may not use every step.
Class: Genetic Information Processing > Information processing in viruses

[Genes]
  AS202_10015: peptidylprolyl isomerase [K03767; EC 5.2.1.8]
  AS202_09500: peptidylprolyl isomerase [K03767; EC 5.2.1.8]
